Paraburkholderia_fungorum_MAG_05_testmultiplegenomes (TheMEMOLab/SalmonMicrobialGenomeAtlas_SMGA): Glycerolipid metabolism
Organism: Paraburkholderia fungorum
4 reactions and 32 genes.
The model file names no subsystems; reactions are grouped by the subsystem or pathway that their identifiers have in BiGG, VMH, KEGG or MetaCyc, so a group may be only a fragment of its pathway.

1. ATP glycerol 3 phosphotransferase, EC 2.7.1.30
   ATP + Glycerol → H+ + ADP + Glycerol 3-phosphate  (cytosol)
   Genes: Paraburkholderia_fungorum_MAG_05__testmultiplegenomes.RAST.CDS.1127 or Paraburkholderia_fungorum_MAG_05__testmultiplegenomes.RAST.CDS.3214

2. ATP glycerone phosphotransferase, EC 2.7.1.29
   ATP + Dihydroxyacetone → H+ + ADP + Dihydroxyacetone phosphate  (cytosol)
   Genes: Paraburkholderia_fungorum_MAG_05__testmultiplegenomes.RAST.CDS.7764

3. Glycerol NAD plus oxidoreductase, EC 1.1.1.-, 1.1.1.1, 1.1.1.21
   Nicotinamide adenine dinucleotide + Glycerol ⇌ H+ + Nicotinamide adenine dinucleotide - reduced + D-Glyceraldehyde  (cytosol)
   Genes: Paraburkholderia_fungorum_MAG_05__testmultiplegenomes.RAST.CDS.2168 or Paraburkholderia_fungorum_MAG_05__testmultiplegenomes.RAST.CDS.9519 or Paraburkholderia_fungorum_MAG_05__testmultiplegenomes.RAST.CDS.9001 or Paraburkholderia_fungorum_MAG_05__testmultiplegenomes.RAST.CDS.7726 or Paraburkholderia_fungorum_MAG_05__testmultiplegenomes.RAST.CDS.6128 or Paraburkholderia_fungorum_MAG_05__testmultiplegenomes.RAST.CDS.675 or Paraburkholderia_fungorum_MAG_05__testmultiplegenomes.RAST.CDS.8171 or Paraburkholderia_fungorum_MAG_05__testmultiplegenomes.RAST.CDS.1474 or Paraburkholderia_fungorum_MAG_05__testmultiplegenomes.RAST.CDS.1982 or Paraburkholderia_fungorum_MAG_05__testmultiplegenomes.RAST.CDS.6795

4. D Glyceraldehyde NAD plus oxidoreductase, EC 1.2.1.3
   H2O + Nicotinamide adenine dinucleotide + D-Glyceraldehyde → 2 H+ + Nicotinamide adenine dinucleotide - reduced + glyc_R  (cytosol)
   Genes: Paraburkholderia_fungorum_MAG_05__testmultiplegenomes.RAST.CDS.1349 or Paraburkholderia_fungorum_MAG_05__testmultiplegenomes.RAST.CDS.851 or Paraburkholderia_fungorum_MAG_05__testmultiplegenomes.RAST.CDS.7555 or Paraburkholderia_fungorum_MAG_05__testmultiplegenomes.RAST.CDS.5611 or Paraburkholderia_fungorum_MAG_05__testmultiplegenomes.RAST.CDS.9469 or Paraburkholderia_fungorum_MAG_05__testmultiplegenomes.RAST.CDS.8875 or Paraburkholderia_fungorum_MAG_05__testmultiplegenomes.RAST.CDS.3984 or Paraburkholderia_fungorum_MAG_05__testmultiplegenomes.RAST.CDS.4095 or Paraburkholderia_fungorum_MAG_05__testmultiplegenomes.RAST.CDS.3706 or Paraburkholderia_fungorum_MAG_05__testmultiplegenomes.RAST.CDS.4783 or Paraburkholderia_fungorum_MAG_05__testmultiplegenomes.RAST.CDS.1691 or Paraburkholderia_fungorum_MAG_05__testmultiplegenomes.RAST.CDS.8172 or Paraburkholderia_fungorum_MAG_05__testmultiplegenomes.RAST.CDS.1497 or Paraburkholderia_fungorum_MAG_05__testmultiplegenomes.RAST.CDS.8157 or Paraburkholderia_fungorum_MAG_05__testmultiplegenomes.RAST.CDS.5939 or Paraburkholderia_fungorum_MAG_05__testmultiplegenomes.RAST.CDS.6796 or Paraburkholderia_fungorum_MAG_05__testmultiplegenomes.RAST.CDS.7493 or Paraburkholderia_fungorum_MAG_05__testmultiplegenomes.RAST.CDS.7078 or Paraburkholderia_fungorum_MAG_05__testmultiplegenomes.RAST.CDS.9015

Genes: Paraburkholderia_fungorum_MAG_05__testmultiplegenomes.RAST.CDS.1127, Paraburkholderia_fungorum_MAG_05__testmultiplegenomes.RAST.CDS.3214, Paraburkholderia_fungorum_MAG_05__testmultiplegenomes.RAST.CDS.7764, Paraburkholderia_fungorum_MAG_05__testmultiplegenomes.RAST.CDS.2168, Paraburkholderia_fungorum_MAG_05__testmultiplegenomes.RAST.CDS.9519, Paraburkholderia_fungorum_MAG_05__testmultiplegenomes.RAST.CDS.9001, Paraburkholderia_fungorum_MAG_05__testmultiplegenomes.RAST.CDS.7726, Paraburkholderia_fungorum_MAG_05__testmultiplegenomes.RAST.CDS.6128, Paraburkholderia_fungorum_MAG_05__testmultiplegenomes.RAST.CDS.675, Paraburkholderia_fungorum_MAG_05__testmultiplegenomes.RAST.CDS.8171, Paraburkholderia_fungorum_MAG_05__testmultiplegenomes.RAST.CDS.1474, Paraburkholderia_fungorum_MAG_05__testmultiplegenomes.RAST.CDS.1982, Paraburkholderia_fungorum_MAG_05__testmultiplegenomes.RAST.CDS.6795, Paraburkholderia_fungorum_MAG_05__testmultiplegenomes.RAST.CDS.1349, Paraburkholderia_fungorum_MAG_05__testmultiplegenomes.RAST.CDS.851, Paraburkholderia_fungorum_MAG_05__testmultiplegenomes.RAST.CDS.7555, Paraburkholderia_fungorum_MAG_05__testmultiplegenomes.RAST.CDS.5611, Paraburkholderia_fungorum_MAG_05__testmultiplegenomes.RAST.CDS.9469, Paraburkholderia_fungorum_MAG_05__testmultiplegenomes.RAST.CDS.8875, Paraburkholderia_fungorum_MAG_05__testmultiplegenomes.RAST.CDS.3984, Paraburkholderia_fungorum_MAG_05__testmultiplegenomes.RAST.CDS.4095, Paraburkholderia_fungorum_MAG_05__testmultiplegenomes.RAST.CDS.3706, Paraburkholderia_fungorum_MAG_05__testmultiplegenomes.RAST.CDS.4783, Paraburkholderia_fungorum_MAG_05__testmultiplegenomes.RAST.CDS.1691, Paraburkholderia_fungorum_MAG_05__testmultiplegenomes.RAST.CDS.8172, Paraburkholderia_fungorum_MAG_05__testmultiplegenomes.RAST.CDS.1497, Paraburkholderia_fungorum_MAG_05__testmultiplegenomes.RAST.CDS.8157, Paraburkholderia_fungorum_MAG_05__testmultiplegenomes.RAST.CDS.5939, Paraburkholderia_fungorum_MAG_05__testmultiplegenomes.RAST.CDS.6796, Paraburkholderia_fungorum_MAG_05__testmultiplegenomes.RAST.CDS.7493, Paraburkholderia_fungorum_MAG_05__testmultiplegenomes.RAST.CDS.7078, Paraburkholderia_fungorum_MAG_05__testmultiplegenomes.RAST.CDS.9015